Energy Metabolism in Sulfurovum riftiae 1812E
Subsystem of EMBL GEMs Sulfurovum riftiae 1812E, a genome-scale metabolic model of Sulfurovum riftiae 1812E. It holds 6 reactions and 6 genes.
The model file names no subsystems; reactions are grouped by the subsystem or pathway that their identifiers have in BiGG, VMH, KEGG or MetaCyc, so a group may be only a fragment of its pathway.

1. Quinon:iron(III) oxidoreductase
   2 Fe3+ [extracellular space] + Ubiquinol [cytosol] => 2 Fe2+ [extracellular space] + 2 H+ [extracellular space] + Ubiquinone [cytosol]

2. NADH dehydrogenase
   3 H+ [cytosol] + NADH [cytosol] + Ubiquinone [cytosol] => NAD+ [cytosol] + 2 H+ [extracellular space] + Ubiquinol [cytosol]
   Genes: WP_067328635.1 or WP_067328636.1 or WP_067331397.1

3. Cytochrome b Cytochrome c electron transfer
   Ferrocytochrome c C42H53FeN8O6S2 + Ferricytochrome c <=> Ferricytochrome b + Ferrocytochrome C  (cytosol)
   Genes: WP_067328394.1

4. Cytochrome b Menaquinone oxidoreductase
   Menaquinol 8 [cytosol] + 2 Ferricytochrome b [cytosol] => Menaquinone 8 [cytosol] + 2 H+ [periplasm] + 2 Ferrocytochrome c C42H53FeN8O6S2 [cytosol]

5. Rubredoxin oxidoreductase
   NADH + 2 Rubredoxin oxidized => H+ + NAD+ + 2 Rubredoxin reduced  (cytosol)
   Genes: WP_067328229.1 and WP_067328918.1

6. Rubredoxin oxygen reductase
   4 H+ + O2 + 4 Rubredoxin reduced => 2 H2O + 4 Rubredoxin oxidized  (cytosol)